EMBL GEMs Tropicimonas sediminicola DSM 29339: Nucleotides and nucleic acids
Organism: Tropicimonas sediminicola DSM 29339
7 reactions and 6 genes.
The model file names no subsystems; reactions are grouped by the subsystem or pathway that their identifiers have in BiGG, VMH, KEGG or MetaCyc, so a group may be only a fragment of its pathway.

1. 3  nucleotidase  3  AMP (3NUCLE1), EC 3.1.3.6
   H2O + 3'-AMP → Adenosine + Phosphate  (cytosol)
   Genes: WP_089231533.1

2. 3  nucleotidase  3  UMP (3NUCLE2), EC 3.1.3.6
   H2O + 3'-UMP → Phosphate + Uridine  (cytosol)
   Genes: WP_089231533.1

3. 3  nucleotidase  3  cMP (3NUCLE3), EC 3.1.3.6
   H2O + 3'-cmp → Cytidine + Phosphate  (cytosol)
   Genes: WP_089231533.1

4. 3  nucleotidase  guanosine 3  phosphate (3NUCLE4), EC 3.1.3.6
   H2O + 3'-GMP → Guanosine + Phosphate  (cytosol)
   Genes: WP_089231533.1

5. Phosphoribosylformylglycinamidine synthase (PRFGS_1), EC 6.3.5.3
   ATP + N2-Formyl-N1-(5-phospho-D-ribosyl)glycinamide + L-Glutamine + H2O → ADP + 2-(Formamido)-N1-(5-phospho-D-ribosyl)acetamidine + L-Glutamate + 2 H+ + Phosphate  (cytosol)
   Genes: WP_089232845.1 and WP_089234079.1 and WP_089234081.1

6. Phosphoribosylaminoimidazole synthetase (PRAIS_1), EC 6.3.3.1
   ATP + 2-(Formamido)-N1-(5-phospho-D-ribosyl)acetamidine → ADP + 5-amino-1-(5-phospho-D-ribosyl)imidazole + H+ + Phosphate  (cytosol)
   Genes: WP_089234218.1

7. Uricase (URIC), EC 1.7.3.3
   2 H2O + O2 + Urate → Allantoin + CO2 + Hydrogen peroxide  (cytosol)
   Genes: WP_089233195.1

Genes: WP_089231533.1, WP_089234218.1, WP_089232845.1, WP_089234079.1, WP_089234081.1, WP_089233195.1